O-Antigen repeat unit biosynthesis - Avibacterium paragallinarum
KEGG pathway apag00542
Organism: Avibacterium paragallinarum (Prokaryotes > Bacteria > other Gammaproteobacteria > Avibacterium)
Genes are placed on KEGG's reference pathway by orthology. The organism may not use every step.
Class: Metabolism > Glycan biosynthesis and metabolism

## Genes
* wecA (EIA51_04060): undecaprenyl-phosphate alpha-N-acetylglucosaminyl 1-phosphate transferase [K02851; EC 2.7.8.33, 2.7.8.35]
